# AALP_AA7G010800 targets

Organism: Arabis alpina
Source: PlantRegMap
Method: promoter motif matches that lie in conserved elements or pass the FunTFBS conservation filter

Targets with a functional binding site (FunTFBS) (17):
AALP_AA6G352500, AALP_AA8G314400, AALP_AA6G224600, AALP_AA7G012200, AALP_AA5G104300, AALP_AA2G189600, AALP_AA7G011000, AALP_AA5G068000, AALP_AA7G058000, AALP_AA2G143300, AALP_AA6G162300, AALP_AA7G061600, AALP_AA7G178800, AALP_AA6G026100, AALP_AA1G034400, AALP_AA8G129100, AALP_AA5G227600

Targets with a motif in a conserved element (56):
AALP_AA6G207800, AALP_AA5G037000, AALP_AA8G353100, AALP_AA8G002300, AALP_AA3G126100, AALP_AA1G281100, AALP_AA6G328200, AALP_AA8G413600, AALP_AA7G234100, AALP_AA7G103800, AALP_AA1G167000, AALP_AA8G105700, AALP_AA7G031000, AALP_AA3G370100, AALP_AA7G250200, AALP_AA5G109400, AALP_AA1G299800, AALP_AA6G197800, AALP_AA1G019700, AALP_AA2G087000, AALP_AA8G171000, AALP_AA2G108000, AALP_AA5G273000, AALP_AA8G207400, AALP_AA5G235500,
AALP_AA7G190800, AALP_AA1G205200, AALP_AA5G141800, AALP_AA4G251400, AALP_AA7G247700, AALP_AA5G147500, AALP_AA7G056500, AALP_AA8G505500, AALP_AA8G034600, AALP_AA8G170900, AALP_AA8G429000, AALP_AA5G253000, AALP_AA4G045600, AALP_AA7G101200, AALP_AA6G038500, AALP_AA7G094500, AALP_AA1G278100, AALP_AA4G152000, AALP_AA6G143500, AALP_AA4G233400, AALP_AA6G105400, AALP_AA1G303300, AALP_AA8G399100, AALP_AA7G262300, AALP_AA6G207900,
AALP_AA3G260400, AALP_AA6G214800, AALP_AA1G006800, AALP_AA7G197900, AALP_AA5G005200, AALP_AA4G168100
